# Phenylalanine, tyrosine and tryptophan biosynthesis - Spiribacter curvatus
KEGG pathway spiu00400
Organism: Spiribacter curvatus (Prokaryotes > Bacteria > other Gammaproteobacteria > Spiribacter)
Derived from the reference map by orthology, which does not show that the pathway is active here.
Class: Metabolism > Amino acid metabolism

## Shikimate pathway, phosphoenolpyruvate + erythrose-4P => chorismate (module M00022, complete in this genome)
Step 1: Phosphoenolpyruvate + D-Erythrose 4-phosphate => 2-Dehydro-3-deoxy-D-arabino-heptonate 7-phosphate. Phosphoenolpyruvate + D-Erythrose 4-phosphate + H2O <=> 2-Dehydro-3-deoxy-D-arabino-heptonate 7-phosphate + Orthophosphate (R01826, EC 2.5.1.54). Catalysed by 3-deoxy-7-phosphoheptulonate synthase: SPICUR_07900.
Step 2: 2-Dehydro-3-deoxy-D-arabino-heptonate 7-phosphate => 3-Dehydroquinate. 2-Dehydro-3-deoxy-D-arabino-heptonate 7-phosphate <=> 3-Dehydroquinate + Orthophosphate (R03083, EC 4.2.3.4). Catalysed by 3-dehydroquinate synthase: SPICUR_01455.
Step 3: 3-Dehydroquinate <=> 3-Dehydroshikimate. 3-Dehydroquinate <=> 3-Dehydroshikimate + H2O (R03084, EC 4.2.1.10). Catalysed by 3-dehydroquinate dehydratase II: SPICUR_00535.
Step 4: 3-Dehydroshikimate <=> Shikimate. Shikimate + NADP+ <=> 3-Dehydroshikimate + NADPH + H+ (R02413, EC 1.1.1.25). Catalysed by shikimate dehydrogenase: SPICUR_01420.
Step 5: Shikimate => Shikimate 3-phosphate. ATP + Shikimate <=> ADP + Shikimate 3-phosphate (R02412, EC 2.7.1.71). Catalysed by shikimate kinase: SPICUR_01460, SPICUR_02580.
Step 6: Shikimate 3-phosphate <=> 5-O-(1-Carboxyvinyl)-3-phosphoshikimate. Phosphoenolpyruvate + Shikimate 3-phosphate <=> Orthophosphate + 5-O-(1-Carboxyvinyl)-3-phosphoshikimate (R03460, EC 2.5.1.19). Catalysed by 3-phosphoshikimate 1-carboxyvinyltransferase: SPICUR_03500.
Step 7: 5-O-(1-Carboxyvinyl)-3-phosphoshikimate => Chorismate. 5-O-(1-Carboxyvinyl)-3-phosphoshikimate <=> Chorismate + Orthophosphate (R01714, EC 4.2.3.5). Catalysed by chorismate synthase: SPICUR_07265.

## Tryptophan biosynthesis, chorismate => tryptophan (module M00023, complete in this genome)
Step 1: Chorismate => Anthranilate. Chorismate + Ammonia <=> Anthranilate + Pyruvate + H2O (R00985, EC 4.1.3.27). Catalysed by anthranilate synthase component I: SPICUR_01840; anthranilate synthase component II: SPICUR_01845. Alternatively: Chorismate + L-Glutamine <=> Anthranilate + Pyruvate + L-Glutamate (R00986, EC 4.1.3.27). Catalysed by anthranilate synthase component I: SPICUR_01840; anthranilate synthase component II: SPICUR_01845.
Step 2: Anthranilate <=> N-(5-Phospho-D-ribosyl)anthranilate. N-(5-Phospho-D-ribosyl)anthranilate + Diphosphate <=> Anthranilate + 5-Phospho-alpha-D-ribose 1-diphosphate (R01073, EC 2.4.2.18). Catalysed by anthranilate phosphoribosyltransferase: SPICUR_01850.
Step 3: N-(5-Phospho-D-ribosyl)anthranilate <=> 1-(2-Carboxyphenylamino)-1-deoxy-D-ribulose 5-phosphate (R03509, EC 5.3.1.24). Catalysed by phosphoribosylanthranilate isomerase: SPICUR_07225.
Step 4: 1-(2-Carboxyphenylamino)-1-deoxy-D-ribulose 5-phosphate <=> Indoleglycerol phosphate. 1-(2-Carboxyphenylamino)-1-deoxy-D-ribulose 5-phosphate <=> Indoleglycerol phosphate + CO2 + H2O (R03508, EC 4.1.1.48). Catalysed by indole-3-glycerol phosphate synthase: SPICUR_01855.
Step 5: Indoleglycerol phosphate <=> L-Tryptophan. L-Serine + Indoleglycerol phosphate <=> L-Tryptophan + D-Glyceraldehyde 3-phosphate + H2O (R02722, EC 4.2.1.20). Catalysed by tryptophan synthase alpha chain: SPICUR_07215; tryptophan synthase beta chain: SPICUR_07220; tryptophan synthase beta chain: SPICUR_06375.

## Tyrosine biosynthesis, chorismate => HPP => tyrosine (module M00025, partly present)
Step 1: Chorismate <=> Prephenate (R01715, EC 5.4.99.5). Catalysed by chorismate mutase / prephenate dehydratase: SPICUR_03490.
Step 2: Prephenate <=> 3-(4-Hydroxyphenyl)pyruvate. Prephenate + NAD+ <=> 3-(4-Hydroxyphenyl)pyruvate + CO2 + NADH + H+ (R01728, EC 1.3.1.12). Catalysed by prephenate dehydrogenase: SPICUR_03495.
Step 3: 3-(4-Hydroxyphenyl)pyruvate <=> L-Tyrosine. L-Tyrosine + 2-Oxoglutarate <=> 3-(4-Hydroxyphenyl)pyruvate + L-Glutamate (R00734, EC 2.6.1.1, 2.6.1.9). Catalysed by aspartate aminotransferase: SPICUR_03615; histidinol-phosphate aminotransferase: SPICUR_06505.

## Further reactions
* Prephenate => Phenylpyruvate. Prephenate <=> Phenylpyruvate + H2O + CO2 (R01373, EC 4.2.1.51). Catalysed by chorismate mutase / prephenate dehydratase: SPICUR_03490.
* Phenylpyruvate <=> L-Phenylalanine. L-Phenylalanine + 2-Oxoglutarate <=> Phenylpyruvate + L-Glutamate (R00694, EC 2.6.1.1, 2.6.1.9). Catalysed by aspartate aminotransferase: SPICUR_03615; histidinol-phosphate aminotransferase: SPICUR_06505.
* L-Arogenate => L-Phenylalanine. L-Arogenate <=> L-Phenylalanine + H2O + CO2 (R00691, EC 4.2.1.51). Catalysed by chorismate mutase / prephenate dehydratase: SPICUR_03490.
* Indoleglycerol phosphate <=> Indole. Indoleglycerol phosphate <=> Indole + D-Glyceraldehyde 3-phosphate (R02340, EC 4.2.1.20). Catalysed by tryptophan synthase alpha chain: SPICUR_07215; tryptophan synthase beta chain: SPICUR_07220; tryptophan synthase beta chain: SPICUR_06375.
* Indole => L-Tryptophan. L-Serine + Indole <=> L-Tryptophan + H2O (R00674, EC 4.2.1.20). Catalysed by tryptophan synthase alpha chain: SPICUR_07215; tryptophan synthase beta chain: SPICUR_07220; tryptophan synthase beta chain: SPICUR_06375.

## Modules complete in this genome
* Shikimate pathway, phosphoenolpyruvate + erythrose-4P => chorismate (M00022)
* Tryptophan biosynthesis, chorismate => tryptophan (M00023)
